Pathway: Cobalamin transport and metabolism - Luteibacter pinisoli
KEGG pathway lpy04980
Organism: Luteibacter pinisoli (Prokaryotes > Bacteria > other Gammaproteobacteria > Luteibacter)
Projected from a reference pathway through KEGG orthologs, so not all of it need apply to this organism.
Class: Organismal Systems > Digestive system

## Interactions and regulation (reference wiring, genes placed by orthology)
* FIV34_17305 [MMAB] activates Cob(II)alamin by binding.

## Genes
* FIV34_17305: cob(I)yrinic acid a,c-diamide adenosyltransferase [K00798; EC 2.5.1.17]
* FIV34_15010: 5-methyltetrahydrofolate--homocysteine methyltransferase [K00548; EC 2.1.1.13]
* metH (FIV34_15015): methionine synthase [K00548; EC 2.1.1.13]
